Coenzyme A biosynthesis in Zobellella denitrificans

Class: Cofactor biosynthesis. Proteins placed by automatic annotation (unreviewed entries).

Sub-pathway: CoA from (R)-pantothenate
Step 1 of 5: pantothenate kinase (EC 2.7.1.33). Genes: coaA (AN401_01210, A0A231MXK3)
  (R)-pantothenate + ATP = (R)-4'-phosphopantothenate + ADP + H(+) [RHEA:16373]
Step 3 of 5: phosphopantothenoylcysteine decarboxylase (EC 4.1.1.36); phosphopantothenate--cysteine ligase (CTP) (EC 6.3.2.5). Genes: coaBC (AN401_00695, A0A291HK88)
  N-[(R)-4-phosphopantothenoyl]-L-cysteine + H(+) = (R)-4'-phosphopantetheine + CO2 [RHEA:16793]
  (R)-4'-phosphopantothenate + L-cysteine + CTP = N-[(R)-4-phosphopantothenoyl]-L-cysteine + CMP + diphosphate + H(+) [RHEA:19397]
Step 4 of 5: pantetheine-phosphate adenylyltransferase (EC 2.7.7.3). Genes: coaD (AN401_00720, A0A231MVT6)
  (R)-4'-phosphopantetheine + ATP + H(+) = 3'-dephospho-CoA + diphosphate [RHEA:19801]
Step 5 of 5: dephospho-CoA kinase (EC 2.7.1.24). Genes: coaE (AN401_15975, A0A291HSM8)
  3'-dephospho-CoA + ATP = ADP + CoA + H(+) [RHEA:18245]
